2-hydroxypenta-2,4-dienoate degradation in Enterocloster clostridioformis
Subsystem of YL32 (AGStecher/OMM12-Resource), a genome-scale metabolic model of Enterocloster clostridioformis. It holds 4 reactions and 5 genes.

reaction | equation | compartment | EC | gene rule | PMID
acetaldehyde:NAD+ oxidoreductase (CoA-acetylating) | NAD + CoA + Acetaldehyde ⇌ H+ + NADH + Acetyl-CoA | cytosol | 1.2.1.10 | QQQ99531_1 or QQR00571_1 or QQR04193_1 | -
4-hydroxy-2-oxopentanoate pyruvate-lyase (acetaldehyde-forming) | Pyruvate + Acetaldehyde ⇌ 4-Hydroxy-2-oxovalerate | cytosol | 4.1.3.39 | QQQ99532_1 | -
butanal:NAD+ oxidoreductase (CoA-acylating) | NAD + CoA + Butanal ⇌ H+ + NADH + Butyryl-CoA | cytosol | 1.2.1.57 | QQQ99531_1 or QQR00571_1 or QQR03842_1 or QQR04193_1 | -
4-hydroxy-2-oxopentanoate aldolase(p-xylene) | Pyruvate + Propanal ⇌ 4-Hydroxy-2-oxohexanoate | cytosol | 4.1.3.39 | QQQ99532_1 | -

Genes: QQQ99531_1, QQR00571_1, QQR04193_1, QQQ99532_1, QQR03842_1